Pathway: Pyrimidine metabolism - Sulfitobacter faviae
KEGG pathway sfav00240
Organism: Sulfitobacter faviae (Prokaryotes > Bacteria > Alphaproteobacteria > Sulfitobacter)
Genes are placed on KEGG's reference pathway by orthology. The organism may not use every step.
Class: Metabolism > Nucleotide metabolism

Pyrimidine degradation, uracil => beta-alanine, thymine => 3-aminoisobutanoate (module M00046, complete in this genome):
(1) Uracil <=> 5,6-Dihydrouracil. 5,6-Dihydrouracil + NAD+ <=> Uracil + NADH + H+ (R00977, EC 1.3.1.1). Catalysed by dihydropyrimidine dehydrogenase (NAD+) subunit PreT: PL335_13665; dihydropyrimidine dehydrogenase (NAD+) subunit PreA: preA (PL335_13660).
(2) 5,6-Dihydrouracil <=> 3-Ureidopropionate. 5,6-Dihydrouracil + H2O <=> 3-Ureidopropionate (R02269, EC 3.5.2.2). Catalysed by dihydropyrimidinase: hydA (PL335_13640).
(3) 3-Ureidopropionate => beta-Alanine. 3-Ureidopropionate + H2O <=> beta-Alanine + CO2 + Ammonia (R00905, EC 3.5.1.6). Catalysed by beta-ureidopropionase / N-carbamoyl-L-amino-acid hydrolase: PL335_02135, PL335_13645.
(4) New starting compound: Thymine <=> (R)-5,6-Dihydrothymine. (R)-5,6-Dihydrothymine + NAD+ <=> Thymine + NADH + H+ (R11026, EC 1.3.1.1). Catalysed by dihydropyrimidine dehydrogenase (NAD+) subunit PreT: PL335_13665; dihydropyrimidine dehydrogenase (NAD+) subunit PreA: preA.
(5) (R)-5,6-Dihydrothymine <=> (R)-3-Ureidoisobutyrate. (R)-5,6-Dihydrothymine + H2O <=> (R)-3-Ureidoisobutyrate (R03055, EC 3.5.2.2). Catalysed by dihydropyrimidinase: hydA.
(6) (R)-3-Ureidoisobutyrate => (R)-3-Amino-2-methylpropanoate. (R)-3-Ureidoisobutyrate + H2O <=> (R)-3-Amino-2-methylpropanoate + CO2 + Ammonia (R04666, EC 3.5.1.6). Catalysed by beta-ureidopropionase / N-carbamoyl-L-amino-acid hydrolase: PL335_02135, PL335_13645.

Pyrimidine ribonucleotide biosynthesis, UMP => UDP/UTP,CDP/CTP (module M00052, complete in this genome):
(1) UMP <=> UDP. ATP + UMP <=> ADP + UDP (R00158, EC 2.7.4.22). Catalysed by uridylate kinase: pyrH (PL335_06715).
(2) UDP <=> UTP. ATP + UDP <=> ADP + UTP (R00156, EC 2.7.4.6). Catalysed by nucleoside-diphosphate kinase: ndk (PL335_08235).
(3) UTP => CTP. ATP + UTP + Ammonia <=> ADP + Orthophosphate + CTP (R00571, EC 6.3.4.2). Catalysed by CTP synthase: PL335_04730. Alternatively: ATP + UTP + L-Glutamine + H2O <=> ADP + Orthophosphate + CTP + L-Glutamate (R00573, EC 6.3.4.2). Catalysed by CTP synthase: PL335_04730.
(4) CTP <=> CDP. ATP + CDP <=> ADP + CTP (R00570, EC 2.7.4.6). Catalysed by nucleoside-diphosphate kinase: ndk.

De novo pyrimidine biosynthesis, glutamine (+ PRPP) => UMP (module M00051, partly present):
(1) L-Glutamine => Carbamoyl phosphate. 2 ATP + L-Glutamine + HCO3- + H2O <=> 2 ADP + Orthophosphate + L-Glutamate + Carbamoyl phosphate (R00575, EC 6.3.5.5). Catalysed by carbamoyl-phosphate synthase large subunit: carB (PL335_03440); carbamoyl-phosphate synthase small subunit: carA (PL335_05205).
(2) Carbamoyl phosphate => N-Carbamoyl-L-aspartate. Carbamoyl phosphate + L-Aspartate <=> Orthophosphate + N-Carbamoyl-L-aspartate (R01397, EC 2.1.3.2). Catalysed by aspartate carbamoyltransferase catalytic subunit: PL335_02980.
(3) N-Carbamoyl-L-aspartate <=> (S)-Dihydroorotate. (S)-Dihydroorotate + H2O <=> N-Carbamoyl-L-aspartate (R01993, EC 3.5.2.3). Catalysed by dihydroorotase: pyrC (PL335_02970), pyrC (PL335_08825).
(4) (S)-Dihydroorotate <=> Orotate. (S)-Dihydroorotate + Quinone <=> Orotate + Hydroquinone (R01868, EC 1.3.5.2). Catalysed by dihydroorotate dehydrogenase: PL335_03615.
(5) Orotate + 5-Phospho-alpha-D-ribose 1-diphosphate <=> Orotidine 5'-phosphate. Orotidine 5'-phosphate + Diphosphate <=> Orotate + 5-Phospho-alpha-D-ribose 1-diphosphate (R01870, EC 2.4.2.10). Catalysed by orotate phosphoribosyltransferase: PL335_08830.
(6) Orotidine 5'-phosphate => UMP. Orotidine 5'-phosphate <=> UMP + CO2 (R00965, EC 4.1.1.23). Catalysed by orotidine-5'-phosphate decarboxylase: pyrF (PL335_02230).

Pyrimidine deoxyribonucleotide biosynthesis, UDP => dTTP (module M00938, partly present):
(1) UDP => dUDP. dUDP + Thioredoxin disulfide + H2O <=> Thioredoxin + UDP (R02018, EC 1.17.4.1). Catalysed by ribonucleoside-diphosphate reductase alpha chain: PL335_08615, PL335_12870.
(2) dUDP <=> dUTP. ATP + dUDP <=> ADP + dUTP (R02331, EC 2.7.4.6). Catalysed by nucleoside-diphosphate kinase: ndk.
(3) dUTP => dUMP. dUTP + H2O <=> dUMP + Diphosphate (R02100, EC 3.6.1.23). Catalysed by dUTP diphosphatase: dut (PL335_13785).
(4) dUMP => dTMP. dUMP + 5,10-Methylenetetrahydrofolate <=> Dihydrofolate + dTMP (R02101, EC 2.1.1.45). Catalysed by thymidylate synthase: PL335_04575.
(5) dTMP => dTDP. ATP + dTMP <=> ADP + dTDP (R02094, EC 2.7.4.9). Catalysed by dTMP kinase: tmk (PL335_09760).
(6) dTDP <=> dTTP. ATP + dTDP <=> ADP + dTTP (R02093, EC 2.7.4.6). Catalysed by nucleoside-diphosphate kinase: ndk.

Deoxyribonucleotide biosynthesis, ADP/GDP/CDP/UDP => dATP/dGTP/dCTP/dUTP (module M00053, partly present):
(1) ADP => dADP. dADP + Thioredoxin disulfide + H2O <=> Thioredoxin + ADP (R02017, EC 1.17.4.1). Catalysed by ribonucleoside-diphosphate reductase alpha chain: PL335_08615, PL335_12870.
(2) dADP => dATP. ATP + dADP <=> ADP + dATP (R01137, EC 2.7.4.6). Catalysed by nucleoside-diphosphate kinase: ndk.
(3) New starting compound: GDP => dGDP. dGDP + Thioredoxin disulfide + H2O <=> GDP + Thioredoxin (R02019, EC 1.17.4.1). Catalysed by ribonucleoside-diphosphate reductase alpha chain: PL335_08615, PL335_12870.
(4) dGDP => dGTP. ATP + dGDP <=> ADP + dGTP (R01857, EC 2.7.4.6). Catalysed by nucleoside-diphosphate kinase: ndk.
(5) New starting compound: CDP => dCDP. dCDP + Thioredoxin disulfide + H2O <=> Thioredoxin + CDP (R02024, EC 1.17.4.1). Catalysed by ribonucleoside-diphosphate reductase alpha chain: PL335_08615, PL335_12870.
(6) dCDP <=> dCTP. ATP + dCDP <=> ADP + dCTP (R02326, EC 2.7.4.6). Catalysed by nucleoside-diphosphate kinase: ndk.
(7) New starting compound: UDP => dUDP. Reaction R02018 (PL335_08615, PL335_12870), as in step 1 of module M00938.
(8) dUDP <=> dUTP. Reaction R02331 (ndk), as in step 2 of module M00938.

Further reactions:
  Uracil => UMP. UMP + Diphosphate <=> Uracil + 5-Phospho-alpha-D-ribose 1-diphosphate (R00966, EC 2.4.2.9). Catalysed by uracil phosphoribosyltransferase: upp (PL335_03515).
  UMP => Uridine. UMP + H2O <=> Uridine + Orthophosphate (R00963, EC 3.1.3.5). Catalysed by 5'/3'-nucleotidase: surE (PL335_05865); 5'-nucleotidase / UDP-sugar diphosphatase: PL335_03625.
  Uracil <=> Pseudouridine 5'-phosphate. Uracil + D-Ribose 5-phosphate <=> Pseudouridine 5'-phosphate + H2O (R01055, EC 4.2.1.70). Catalysed by pseudouridylate synthase: PL335_07130.
  dUMP => dUDP. ATP + dUMP <=> ADP + dUDP (R02098, EC 2.7.4.9). Catalysed by dTMP kinase: tmk.
  dUMP => Deoxyuridine. dUMP + H2O <=> Deoxyuridine + Orthophosphate (R02102, EC 3.1.3.5, 3.1.3.89). Catalysed by 5'/3'-nucleotidase: surE; 5'-nucleotidase: PL335_00490; 5'-nucleotidase / UDP-sugar diphosphatase: PL335_03625.
  Deoxyuridine => dUMP. ATP + Deoxyuridine <=> ADP + dUMP (R02099, EC 2.7.1.21). Catalysed by thymidine kinase: PL335_03415.
  Deoxyuridine <=> Uracil. Deoxyuridine + Orthophosphate <=> Uracil + 2-Deoxy-D-ribose 1-phosphate (R02484, EC 2.4.2.4). Catalysed by thymidine phosphorylase: PL335_03505.
  dTMP => Thymidine. dTMP + H2O <=> Thymidine + Orthophosphate (R01569, EC 3.1.3.5, 3.1.3.89). Catalysed by 5'/3'-nucleotidase: surE; 5'-nucleotidase: PL335_00490; 5'-nucleotidase / UDP-sugar diphosphatase: PL335_03625.
  Thymidine => dTMP. ATP + Thymidine <=> ADP + dTMP (R01567, EC 2.7.1.21). Catalysed by thymidine kinase: PL335_03415.
  Thymidine <=> Thymine + 2-Deoxy-D-ribose 1-phosphate. Thymidine + Orthophosphate <=> Thymine + 2-Deoxy-D-ribose 1-phosphate (R01570, EC 2.4.2.4). Catalysed by thymidine phosphorylase: PL335_03505.
  dTTP => dTMP. dTTP + H2O <=> dTMP + Diphosphate (R11323, EC 3.6.1.9, 3.6.1.-). Catalysed by nucleoside triphosphate diphosphatase: mazG (PL335_08340); nucleoside triphosphate pyrophosphatase: PL335_00375, PL335_10835.
  UTP => UMP. UTP + H2O <=> UMP + Diphosphate (R00662, EC 3.6.1.9, 3.6.1.-). Catalysed by nucleoside triphosphate diphosphatase: mazG; nucleoside triphosphate pyrophosphatase: PL335_00375, PL335_10835.
  CTP => CMP. CTP + H2O <=> CMP + Diphosphate (R00515, EC 3.6.1.9, 3.6.1.-). Catalysed by nucleoside triphosphate diphosphatase: mazG; nucleoside triphosphate pyrophosphatase: PL335_00375, PL335_10835.
  Cytosine => Uracil. Cytosine + H2O <=> Uracil + Ammonia (R00974, EC 3.5.4.1). Catalysed by cytosine/creatinine deaminase: PL335_11990.
  CMP => Cytidine. CMP + H2O <=> Cytidine + Orthophosphate (R00511, EC 3.1.3.5). Catalysed by 5'/3'-nucleotidase: surE; 5'-nucleotidase / UDP-sugar diphosphatase: PL335_03625.
  CMP <=> CDP. ATP + CMP <=> ADP + CDP (R00512, EC 2.7.4.25). Catalysed by CMP/dCMP kinase: PL335_11065.
  dCMP => Deoxycytidine. dCMP + H2O <=> Deoxycytidine + Orthophosphate (R01664, EC 3.1.3.5, 3.1.3.89). Catalysed by 5'/3'-nucleotidase: surE; 5'-nucleotidase: PL335_00490; 5'-nucleotidase / UDP-sugar diphosphatase: PL335_03625.
  dCMP <=> dCDP. ATP + dCMP <=> ADP + dCDP (R01665, EC 2.7.4.25). Catalysed by CMP/dCMP kinase: PL335_11065.
  2'-Deoxy-5-hydroxymethylcytidine-5'-diphosphate => 2'-Deoxy-5-hydroxymethylcytidine-5'-triphosphate. 2'-Deoxy-5-hydroxymethylcytidine-5'-diphosphate + ATP <=> 2'-Deoxy-5-hydroxymethylcytidine-5'-triphosphate + ADP (R00139, EC 2.7.4.6). Catalysed by nucleoside-diphosphate kinase: ndk.
  Deoxycytidine => Deoxyuridine. Deoxycytidine + H2O <=> Deoxyuridine + Ammonia (R02485, EC 3.5.4.5). Catalysed by cytidine deaminase: PL335_03500.
  dCTP => dUTP. dCTP + H2O <=> dUTP + Ammonia (R02325, EC 3.5.4.13). Catalysed by dCTP deaminase: PL335_08480.
  Cytidine => Uridine. Cytidine + H2O <=> Uridine + Ammonia (R01878, EC 3.5.4.5). Catalysed by cytidine deaminase: PL335_03500.
  5-Methylcytosine => Thymine. 5-Methylcytosine + H2O <=> Thymine + Ammonia (R01411, EC 3.5.4.1). Catalysed by cytosine/creatinine deaminase: PL335_11990.
  2',3'-Cyclic UMP => 3'-UMP. 2',3'-Cyclic UMP + H2O <=> 3'-UMP (R03538, EC 3.1.4.16). Catalysed by 2',3'-cyclic-nucleotide 2'-phosphodiesterase / 3'-nucleotidase: PL335_09250, PL335_14435; 2',3'-cyclic-nucleotide 2'-phosphodiesterase: PL335_04290.
  3'-UMP => Uridine. 3'-UMP + H2O <=> Uridine + Orthophosphate (R01877, EC 3.1.3.6). Catalysed by 2',3'-cyclic-nucleotide 2'-phosphodiesterase / 3'-nucleotidase: PL335_09250, PL335_14435; 5'/3'-nucleotidase: surE.
  2',3'-Cyclic CMP => 3'-CMP. 2',3'-Cyclic CMP + H2O <=> 3'-CMP (R03929, EC 3.1.4.16). Catalysed by 2',3'-cyclic-nucleotide 2'-phosphodiesterase / 3'-nucleotidase: PL335_09250, PL335_14435; 2',3'-cyclic-nucleotide 2'-phosphodiesterase: PL335_04290.
  3'-CMP => Cytidine. 3'-CMP + H2O <=> Cytidine + Orthophosphate (R02370, EC 3.1.3.6). Catalysed by 2',3'-cyclic-nucleotide 2'-phosphodiesterase / 3'-nucleotidase: PL335_09250, PL335_14435; 5'/3'-nucleotidase: surE.

Modules complete in this genome:
  Pyrimidine degradation, uracil => beta-alanine, thymine => 3-aminoisobutanoate (M00046)
  Pyrimidine ribonucleotide biosynthesis, UMP => UDP/UTP,CDP/CTP (M00052)
